Chlorella Ohadii GEM (fayazsoleymani/c_ohadii_GEM): carotenoid cleavage
Organism: Chlorella ohadii
7 reactions and 6 genes.
The model file names no subsystems; reactions are grouped by the subsystem or pathway that their identifiers have in BiGG, VMH, KEGG or MetaCyc, so a group may be only a fragment of its pathway.

1. all-trans-beta-apo-10'-carotenal cleavage dioxygenase, EC 1.13.11.70
   all-trans-10'-apo-beta-carotenal [cytoplasm] + oxygen [cytoplasm] + 0.000111892 prot_KAI7839602.1 [0] => 13-apo-beta-carotenone [cytoplasm] + (2E,4E,6E)-4-methylocta-2,4,6-trienedial [cytoplasm]
   Genes: KAI7842354.1

2. tRNA pseudouridine38-40 synthase, EC 5.4.99.12
   tRNA-uridine-38-40 => tRNA-pseudouridine-38-40  (endoplasmicReticulum)
   Genes: KAI7841541.1

3. zeaxanthin dioxygenase, EC 1.13.11.71
   zeaxanthin + 2 oxygen => 2 3-hydroxy-beta-ionone + 4,9-dimethyldodeca-2,4,6,8,10-pentaene-1,12-dial  (cytoplasm)
   Genes: KAI7842792.1

4. methionine gamma-lyase
   L-methionine [cytoplasm] + 2.37919e-05 prot_KAI7846059.1 [0] => (2Z)-2-aminobut-2-enoate [cytoplasm] + methanethiol [cytoplasm] + H+ [cytoplasm]
   Genes: KAI7837964.1

5. alpha-tocopherol omega-hydroxylase, EC 1.14.14.94
   alpha-tocopherol + oxygen + Red-NADPH-Hemoprotein-Reductases => 13'-hydroxy-alpha-tocopherol + H2O + Ox-NADPH-Hemoprotein-Reductases  (endoplasmicReticulum)
   Genes: KAI7837525.1

6. lycopene dioxygenase
   all-trans-lycopene + 2 oxygen => pseudoionone + 10',6-diapocarotene-10',6-dial + sulcatone  (cytoplasm)
   Genes: KAI7842792.1

7. tRNA (guanine26-N2)-methyltransferase, EC 2.1.1.216
   Guanine26-in-tRNA + S-adenosyl-L-methionine => S-adenosyl-L-homocysteine + tRNA-Containing-N2-Methylguanine-26 + H+  (cytoplasm)
   Genes: KAI7839006.1

Genes: KAI7842354.1, KAI7841541.1, KAI7842792.1, KAI7837964.1, KAI7837525.1, KAI7839006.1